Organism: Cenchrus purpureus
Source: MapMan bin assignment (PLAZA 5.0)

Genes assigned to this bin (3):
- GWHGAORA040386
- GWHGAORA047070
- GWHGAORA009260

MapMan bin: Protein modification > phosphorylation > TKL protein kinase superfamily > LRR-X protein kinase families > protein kinase (LRR-Xc)
Identifier: 18.4.1.10.3
Parent bin: Protein modification > phosphorylation > TKL protein kinase superfamily > LRR-X protein kinase families
